Organism: Mycobacterium attenuatum. Proteins placed by automatic annotation (unreviewed entries).

Sub-pathway: phosphatidylethanolamine from CDP-diacylglycerol
Step 2 of 2: phosphatidylserine decarboxylase (EC 4.1.1.65). Genes: psd_1 (LAUMK136_00589, A0A498PPH4)
  a 1,2-diacyl-sn-glycero-3-phospho-L-serine + H(+) = a 1,2-diacyl-sn-glycero-3-phosphoethanolamine + CO2 [RHEA:20828]

Pathway: phosphatidylethanolamine biosynthesis (phospholipid metabolism) in Mycobacterium attenuatum.
